Organism: Phyllostachys edulis
Source: MapMan bin assignment (PLAZA 5.0)

Genes assigned to this bin (3):
- PH02Gene29668
- PH02Gene16224
- PH02Gene22023

MapMan bin: Nucleotide metabolism > pyrimidines > de novo biosynthesis > carbamoyl phosphate synthetase heterodimer > small subunit
Identifier: 6.2.1.1.2
Parent bin: Nucleotide metabolism > pyrimidines > de novo biosynthesis > carbamoyl phosphate synthetase heterodimer
